UDP-alpha-D-glucuronate biosynthesis in Ganoderma sinense ZZ0214-1

Class: Nucleotide-sugar biosynthesis. Proteins placed by automatic annotation (unreviewed entries).

Sub-pathway: UDP-alpha-D-glucuronate from UDP-alpha-D-glucose
Step 1 of 1: UDP-glucose 6-dehydrogenase (EC 1.1.1.22). Genes: GSI_09287 (A0A2G8S6R2)
  UDP-alpha-D-glucose + 2 NAD(+) + H2O = UDP-alpha-D-glucuronate + 2 NADH + 3 H(+) [RHEA:23596]
